Organism: Miscanthus sinensis
Source: MsinensisCyc enzyme list, placed on PMN pathways by enzyme name (computationally predicted pathway/genome database)

Steps:
1. UDP-α-D-glucose + coniferyl alcohol => H+ + coniferin + UDP (EC 2.4.1.111)
   enzyme: coniferyl alcohol glucosyltransferase, encoded by Misin16G190400, Misin06G212000, Misin05G239600, Misin06G211800, MisinT250000, Misin02G072000, Misin01G082600, Misin04G176000, Misin04G176100, Misin01G440300, Misin03G300300, MisinT127500, MisinT127700, Misin06G211900
   follows step 2
2. H2O + coniferin => coniferyl alcohol + D-glucopyranose (EC 3.2.1.126)
   no enzyme is linked to this step in the database

Genes (14): Misin16G190400, Misin06G212000, Misin05G239600, Misin06G211800, MisinT250000, Misin02G072000, Misin01G082600, Misin04G176000, Misin04G176100, Misin01G440300, Misin03G300300, MisinT127500, MisinT127700, Misin06G211900

Pathway name: coniferin metabolism

Identifier: PWY-116
Pathway class: Lignin Biosynthesis; Phenylpropanoid Derivative Degradation
Evidence in the reference record: experimental
References: PMID 11042211, 10973093, 5593877, 4731963, 11430981, 15907484, 11960740, 14503002, 10430877, 14709025, 15986215, 7765617, 7724669, 10412914, 27355, 10853, 6210530, 15144378

Summary (from the reference record of this pathway):
General background: Glucosyltransferases as one subclass of glycosyltransferases are involved in the glucosylation of a broad variety of secondary plant metabolites, amongst them monolignols involved in the metabolic sequence of lignin biosynthesis. Modifying enzymes such as the multigene family of glucosyltransferases contribute to the plasticity of metabolism where corresponding products are either involved in a particular biosynthetic route or may act as gateways into different metabolic pathways [PMID 11042211] [PMID 10973093]. The presence and significance to lignification of glucosylated cinnamyl alcohols in the cambium of woody plants were emphasized several decades ago by Freudenberg [PMID 5593877]. Although glucosyltransferases in general may cover a broad substrate spectrum it has been demonstrated that certain glucosyltransferases exhibit a rather strict specificity towards their substrates [PMID 4731963] [PMID 11430981] [PMID 15907484]. Extensive research has revised the view about how the metabolic sequence for lignin formation proceeds in plants. It appears that the interconversion of lignin precursors may occur at varied points along the lignification pathway, along a preferred metabolic route, but most probably not at the phenylpropanoid acid stage [PMID 11960740] [PMID 14503002]. Furthermore, the ratio of guaiacyl to syringyl units can be modified at the level of CoA esters, cinnamyl aldehydes [PMID 10430877], cinnamyl alcohols [PMID 14709025] and monolignol glucosides. However, it is still a matter of debate whether and to what extent monomeric alcohol and aldehyde glucosides are involved in the in vivo lignin biosynthesis [PMID 11430981] [PMID 15986215] and more research is needed to address this issue. The CAGT activity obtained from seasonal harvests of cambium and developing xylem appeared synchronously with resumption of cambial cell-division activity and is, as its product coniferin, completely undetectable in dormant tissues. This link between cambial and enzymatic activity still remains to be demonstrated for the enzymatic counterpart of this pathway, the coniferin specific β-glucosidase [PMID 7765617] [PMID 7724669] [PMID 10412914] which liberates the aglycones and makes them available for the final assembly of lignin. The turnover of coniferin in pine seedlings has been measured with a half life in the order of 60 to 120 hr, but a quantitative correlation between coniferin turnover and lignification could not be established [PMID 27355]. Coniferin accumulation appears to be under hormonal control. The metabolization of exogenous coniferin in dependence on hormone supplements has been demonstrated in cell cultures of Pinus strobus cambium. A combination of auxin-cytokinin in the media quickly abolished exogenous applied coniferin whereas the control experiment (auxin and cytokinin alone) had no such effect. It was discussed that a defined ratio of auxin to cytokinin promotes coniferin hydrolysis as demonstrated in various plant tissues and that the varying ratio of this plant hormones throughout the cambial region may be the regulative principle for the observed spatial and temporal phenomenon of accumulation or disappearance of coniferin. Proof for the significance of exogenous and endogenous signals on the biosynthesis of phenylpropanoids and their derivatives is also the recently published accumulation of coniferin and syringin upon light induction in roots of Arabidopsis thaliana [PMID 15144378]. The reported coniferin accumulation is the result of a high-irradiance response (HIR) demonstrating the involvement of primary photoreceptors such as phytochrome and cryptochrome. About the pathway: The most prominent monolignol glucoside accumulating in a variety of plants is the 4-O-β-D-glucopyranoside of trans-coniferyl alcohol, i.e. coniferin. The enzyme catalyzing the formation of coniferin has been purified from different plant sources [PMID 10853] and appears to be most active in developing xylem of gymnosperms [PMID 6210530] [PMID 11430981]. The UDPG:coniferyl alcohol glucosyltransferase (CAGT) also glucosylates sinapyl alcohol with high efficiency in pine cambium and cell cultures of Forsythia and Rosa spec. [PMID 10853]. In addition, coniferyl and sinapyl aldehydes have been converted with comparable catalytic efficiency [PMID 6210530] [PMID 11430981] [PMID 10853] (monolignol glucosides biosynthesis). The coniferin specific β-glucosidase (and isomers thereof) was isolated from the differentiating xylem of pines and characterized with regard to biochemical and molecular features [PMID 7765617] [PMID 7724669] [PMID 10412914]. The β-glucosidase specifically acts on coniferin and syringin and has been shown to be exclusively localized to the differentiating xylem [PMID 7724669] supporting a potential role of the enzyme in the lignification process. The in vitro finding that coniferylaldehyde glucoside can be enzymatically derive from coniferin and that the aldehyde glucoside can be deglucosylated to yield coniferylaldehyde suggest an alternative pathway for coniferin to enter the monolignol biosynthetic route [PMID 15986215].
